Cytoskeleton organisation > microfilament network > actin polymerisation > SCAR/WAVE ARP2/3-activating complex > component SCAR
Vaccinium macrocarpon, MapMan bin assignment (PLAZA 5.0)

Identifier: 20.2.2.2.4
Parent bin: Cytoskeleton organisation > microfilament network > actin polymerisation > SCAR/WAVE ARP2/3-activating complex

Genes assigned to this bin (1):
- vmacro20336
